# Bacterial chemotaxis - Usitatibacter palustris
KEGG pathway upl02030
Organism: Usitatibacter palustris (Prokaryotes > Bacteria > Betaproteobacteria > Usitatibacter)
Projected from a reference pathway through KEGG orthologs, so not all of it need apply to this organism.
Class: Cellular Processes > Cell motility

## Interactions and regulation (reference wiring, genes placed by orthology)
Key: -> activation, -| inhibition, => induced expression, =| repressed expression, --- binding, -+- dissociation, ..> indirect effect, -/- lost interaction, ... state change.
cheA -> cheY_2; cheB_2 (phosphorylation)
cheB_2 -> DSM104440_00808 [mcp]/DSM104440_01856 [mcp]/DSM104440_02064 [mcp] (demethylation, inhibition)
DSM104440_00808 [mcp]/DSM104440_01856 [mcp]/DSM104440_02064 [mcp] -> the complex of cheW_1/cheW_2 + cheA
cheD -> DSM104440_00808 [mcp]/DSM104440_01856 [mcp]/DSM104440_02064 [mcp]
cheR -> DSM104440_00808 [mcp]/DSM104440_01856 [mcp]/DSM104440_02064 [mcp] (methylation, inhibition)

## Genes
DSM104440_00808: hypothetical protein [K03406]
DSM104440_01856: hypothetical protein [K03406]
DSM104440_02064: hypothetical protein [K03406]
cheA (DSM104440_01850): Chemotaxis protein CheA [K03407; EC 2.7.13.3]
cheW_1 (DSM104440_01854): Chemotaxis protein CheW [K03408]
cheW_2 (DSM104440_01857): Chemotaxis protein CheW [K03408]
cheY_2 (DSM104440_01849): Chemotaxis protein CheY [K03413]
cheB_2 (DSM104440_01853): Protein-glutamate methylesterase/protein-glutamine glutaminase [K03412; EC 3.1.1.61, 3.5.1.44]
cheD (DSM104440_01852): Chemoreceptor glutamine deamidase CheD [K03411; EC 3.5.1.44]
cheR (DSM104440_01851): Chemotaxis protein methyltransferase [K00575; EC 2.1.1.80]
